Entner-Doudoroff pathway in Buttiauxella agrestis ATCC 33320

Class: Carbohydrate metabolism. Proteins placed by automatic annotation (unreviewed entries).

Member: phosphogluconate dehydratase (EC 4.2.1.12). Genes: edd (GBAG_2315, A0A085GCT5)
  6-phospho-D-gluconate = 2-dehydro-3-deoxy-6-phospho-D-gluconate + H2O [RHEA:17277]
